Glycerophospholipid metabolism - Corynebacterium felinum
KEGG pathway cfeu00564
Organism: Corynebacterium felinum (Prokaryotes > Bacteria > Actinomycetota > Corynebacterium)
The steps and any description are KEGG's general ones. This genome's genes are matched to them by orthology.
Class: Metabolism > Lipid metabolism

Reactions:
- Phosphatidate => CDP-diacylglycerol. CTP + Phosphatidate <=> Diphosphate + CDP-diacylglycerol (R01799, EC 2.7.7.41). Catalysed by phosphatidate cytidylyltransferase: cdsA (CFELI_08630).
- sn-Glycero-3-phosphocholine => sn-Glycerol 3-phosphate + Choline. sn-Glycero-3-phosphocholine + H2O <=> Choline + sn-Glycerol 3-phosphate (R01030, EC 3.1.4.46). Catalysed by glycerophosphoryl diester phosphodiesterase: glpQ1 (CFELI_12740), glpQ2 (CFELI_13380).
- sn-Glycerol 3-phosphate <=> Glycerone phosphate. sn-Glycerol 3-phosphate + NAD+ <=> Glycerone phosphate + NADH + H+ (R00842, EC 1.1.1.94). Catalysed by glycerol-3-phosphate dehydrogenase (NAD(P)+): gpsA (CFELI_05935).
- 1-Acyl-sn-glycerol 3-phosphate => Phosphatidate. Phosphatidate + CoA <=> 1-Acyl-sn-glycerol 3-phosphate + Acyl-CoA (R02241, EC 2.3.1.51). Catalysed by 1-acyl-sn-glycerol-3-phosphate acyltransferase: CFELI_09460.
- sn-Glycerol 3-phosphate <=> Glycerone phosphate. sn-Glycerol 3-phosphate + NADP+ <=> Glycerone phosphate + NADPH + H+ (R00844, EC 1.1.1.94). Catalysed by glycerol-3-phosphate dehydrogenase (NAD(P)+): gpsA.
- sn-Glycerol 3-phosphate <=> Glycerone phosphate. sn-Glycerol 3-phosphate + FAD <=> Glycerone phosphate + FADH2 (R00848, EC 1.1.5.3). Catalysed by glycerol-3-phosphate dehydrogenase: glpD (CFELI_06590).
- sn-Glycero-3-phosphoethanolamine => Ethanolamine + sn-Glycerol 3-phosphate. sn-Glycero-3-phosphoethanolamine + H2O <=> Ethanolamine + sn-Glycerol 3-phosphate (R01470, EC 3.1.4.46). Catalysed by glycerophosphoryl diester phosphodiesterase: glpQ1, glpQ2.
- CDP-diacylglycerol => Phosphatidylglycerophosphate. CDP-diacylglycerol + sn-Glycerol 3-phosphate <=> CMP + Phosphatidylglycerophosphate (R01801, EC 2.7.8.5). Catalysed by CDP-diacylglycerol---glycerol-3-phosphate 3-phosphatidyltransferase: pgsA2 (CFELI_08230).
- Phosphatidylglycerol => Cardiolipin. 2 Phosphatidylglycerol <=> Cardiolipin + Glycerol (R07390, EC 2.7.8.-). Catalysed by cardiolipin synthase A/B: cls (CFELI_12415).
